# Protein biosynthesis > ribosome biogenesis > large ribosomal subunit (LSU) > LSU proteome > component RPL35a

Organism: Lolium perenne
Source: MapMan bin assignment (PLAZA 5.0)

Genes assigned to this bin (2):
- V3.Lp_chr6_0G17912
- V3.Lp_chr2_0G52

Identifier: 17.1.2.1.36
Parent bin: Protein biosynthesis > ribosome biogenesis > large ribosomal subunit (LSU) > LSU proteome
